EMBL GEMs Ornithinibacillus contaminans DSM 22953: Lipids
Organism: Ornithinibacillus contaminans DSM 22953
6 reactions and 6 genes.
The model file names no subsystems; reactions are grouped by the subsystem or pathway that their identifiers have in BiGG, VMH, KEGG or MetaCyc, so a group may be only a fragment of its pathway.

1. Acetyl CoA C acyltransferase  decanoyl CoA (ACACT5r_1), EC 2.3.1.16
   Acetyl-CoA + Decanoyl CoA <-> 3-Oxododecanoyl-CoA + CoA  (cytosol)
   Genes: WP_047979616.1

2. Acetyl CoA C acyltransferase  dodecanoyl CoA (ACACT6r_1)
   Acetyl-CoA + Dodecanoyl CoA n C120CoA <-> 3-Oxotetradecanoyl-CoA + CoA  (cytosol)
   Genes: WP_047979616.1

3. Acyl CoA dehydrogenase  2 methylbutnoyl CoA (ACOAD20), EC 1.3.99.2
   O2 + 2 2-Methylbutanoyl-CoA -> 2 H2O + 2 Trans-2-Methylbut-2-enoyl-CoA  (cytosol)
   Genes: WP_047979617.1 or WP_047982003.1

4. Acyl CoA dehydrogenase  decanoyl CoA (ACOAD4_1), EC 1.1.1, 1.3.99.3
   NAD+ + Decanoyl CoA <-> Trans-Dec-2-enoyl-CoA + H+ + NADH  (cytosol)
   Genes: WP_047980908.1 or WP_047980909.1

5. Acyl CoA dehydrogenase  dodecanoyl CoA (ACOAD5_1)
   NAD+ + Dodecanoyl CoA n C120CoA <-> H+ + NADH + Trans Dodec 2 enoyl CoA  (cytosol)
   Genes: WP_047980908.1 or WP_047980909.1

6. 3 hydroxyacyl CoA dehydrogenase (HACOADr)
   NAD+ + 3-Hydroxy-2-methylpropanoate -> H+ + NADH + S Methylmalonate semialdehyde  (cytosol)
   Genes: WP_047979615.1

Genes: WP_047979616.1, WP_047979617.1, WP_047982003.1, WP_047980908.1, WP_047980909.1, WP_047979615.1